A KEGG organism pathway
Organism: Bacillus xiamenensis (Prokaryotes > Bacteria > Bacilli > Bacillus)
Derived from the reference map by orthology, which does not show that the pathway is active here.

Reactions
- 2-Oxo-3-hydroxy-4-phosphobutanoate <=> O-Phospho-4-hydroxy-L-threonine. O-Phospho-4-hydroxy-L-threonine + 2-Oxoglutarate <=> 2-Oxo-3-hydroxy-4-phosphobutanoate + L-Glutamate (R05085, EC 2.6.1.52). Catalysed by phosphoserine aminotransferase: BK049_03190.
- D-Ribose 5-phosphate + D-Glyceraldehyde 3-phosphate + L-Glutamine => Pyridoxal phosphate. D-Ribose 5-phosphate + D-Glyceraldehyde 3-phosphate + L-Glutamine <=> Pyridoxal phosphate + L-Glutamate + 3 H2O + Orthophosphate (R10089, EC 4.3.3.6). Catalysed by pyridoxal 5'-phosphate synthase pdxS subunit: BK049_08205; pyridoxal 5'-phosphate synthase pdxT subunit: BK049_08200.
- O-Phospho-4-hydroxy-L-threonine => 4-Hydroxy-L-threonine. O-Phospho-4-hydroxy-L-threonine + H2O <=> 4-Hydroxy-L-threonine + Orthophosphate (R05086, EC 4.2.3.1). Catalysed by threonine synthase: BK049_03035, BK049_12545.
- Pyridoxal => Pyridoxal phosphate. ATP + Pyridoxal <=> ADP + Pyridoxal phosphate (R00174, EC 2.7.1.35). Catalysed by pyridoxine kinase: BK049_09680.
- Pyridoxine => Pyridoxine phosphate. ATP + Pyridoxine <=> ADP + Pyridoxine phosphate (R01909, EC 2.7.1.35). Catalysed by pyridoxine kinase: BK049_09680.
- Pyridoxamine => Pyridoxamine phosphate. ATP + Pyridoxamine <=> ADP + Pyridoxamine phosphate (R02493, EC 2.7.1.35). Catalysed by pyridoxine kinase: BK049_09680.

Compounds on the reference map, across all species
Pyridoxal phosphate; L-Glutamine; D-Ribose 5-phosphate; D-Glyceraldehyde 3-phosphate; Succinate semialdehyde; Pyridoxal; Glycolaldehyde; D-Erythrose 4-phosphate; Pyridoxine; Pyridoxamine; Pyridoxine phosphate; Pyridoxamine phosphate; 4-Pyridoxate; 4-Pyridoxolactone; 2-(Acetamidomethylene)succinate; 3-Hydroxy-2-methylpyridine-5-carboxylate; 4-Phospho-D-erythronate; 2-(Hydroxymethyl)-4-oxobutanoate; 3-Hydroxy-2-methylpyridine-4,5-dicarboxylate; 2-(Hydroxymethyl)-3-(acetamidomethylene)succinate; 3-Hydroxy-4-hydroxymethyl-2-methylpyridine-5-carboxylate; 2-Methyl-3-hydroxy-5-formylpyridine-4-carboxylate; Isopyridoxal; 5-Pyridoxolactone; 2-Oxo-3-hydroxy-4-phosphobutanoate; O-Phospho-4-hydroxy-L-threonine; 4-Hydroxy-L-threonine; 2-Amino-3-oxo-4-phosphonooxybutyrate; 3-Amino-2-oxopropyl phosphate

Name of this pathway: Vitamin B6 metabolism - Bacillus xiamenensis
KEGG pathway bxi00750
Class: Metabolism > Metabolism of cofactors and vitamins

Modules complete in this genome
- Pyridoxal phosphate biosynthesis, R5P + glyceraldehyde-3P + glutamine => pyridoxal-P (M00916)

Related pathways
- Glycolysis / Gluconeogenesis; Pentose phosphate pathway; Glyoxylate and dicarboxylate metabolism; Butanoate metabolism; Thiamine metabolism
